Organism: Mycobacterium marinum M. Proteins placed by automatic annotation (unreviewed entries).

Sub-pathway: CoA from (R)-pantothenate
Step 3 of 5: phosphopantothenoylcysteine decarboxylase (EC 4.1.1.36); phosphopantothenate--cysteine ligase (CTP) (EC 6.3.2.5). Genes: dfp (MMAR_2204, B2HP49)
  N-[(R)-4-phosphopantothenoyl]-L-cysteine + H(+) = (R)-4'-phosphopantetheine + CO2 [RHEA:16793]
  (R)-4'-phosphopantothenate + L-cysteine + CTP = N-[(R)-4-phosphopantothenoyl]-L-cysteine + CMP + diphosphate + H(+) [RHEA:19397]
Step 5 of 5: dephospho-CoA kinase (EC 2.7.1.24). Genes: coaE (MMAR_2434, B2HQZ8)
  3'-dephospho-CoA + ATP = ADP + CoA + H(+) [RHEA:18245]

Pathway: coenzyme A biosynthesis (cofactor biosynthesis) in Mycobacterium marinum M.
